Sucrose metabolism in Streptococcus gallolyticus

Class: Glycan biosynthesis. Proteins placed by automatic annotation (unreviewed entries).

Other members. Genes: SAMN05660328_10233 (A0A1I7GAG3)
